Valine, leucine and isoleucine degradation in Sulfobacillus acidophilus (strain ATCC 700253 / DSM 10332 / NAL)
Subsystem of Path2Models BMID000000140616, a genome-scale metabolic model of Sulfobacillus acidophilus (strain ATCC 700253 / DSM 10332 / NAL). It holds 27 reactions and 41 genes.
The model assigns no subsystems; reactions are grouped by the KEGG pathway of their KEGG reaction, so a group may be only a fragment of its pathway. Arrows are two-way because the pipeline did not curate directions.

1. Acetyl-CoA:acetyl-CoA C-acetyltransferase, EC 2.3.1.16, 2.3.1.9
   CoA + acetoacetyl-CoA(4-) <-> 2 acetyl-CoA(4-)  (intracellular)
   Genes: Sulac_2038 or Sulac_2688 or Sulac_3203

2. (S)-3-hydroxy-3-methylglutaryl-CoA acetoacetate-lyase (acetyl-CoA-forming), EC 4.1.3.4
   acetoacetate + acetyl-CoA(4-) <-> (3S)-3-hydroxy-3-methylglutaryl-CoA(5-)  (intracellular)
   Genes: Sulac_0862 or Sulac_1266 or MetaCyc_GHYT_887_MONOMER or MetaCyc_GHYT_1296_MONOMER

3. 3-Hydroxyisopentyl-CoA hydro-lyase, EC 4.2.1.17
   H2O + 3-methylbut-2-enoyl-CoA <-> 3-hydroxyisovaleryl-CoA  (intracellular)
   Genes: Sulac_2952 or Sulac_3310

4. (2S,3S)-3-Hydroxy-2-methylbutanoyl-CoA hydro-liase, EC 4.2.1.17
   H2O + 2-methylbut-2-enoyl-CoA <-> (2S,3S)-3-hydroxy-2-methylbutanoyl-CoA(4-)  (intracellular)
   Genes: Sulac_2952 or Sulac_3310

5. R07599, EC 1.2.4.4
   2 H(+) + 3-methyl-2-oxobutanoate + Thiamine diphosphate <-> CO(2) + 2-Methyl-1-hydroxypropyl-TPP  (intracellular)
   Genes: Sulac_3481 or Sulac_3482

6. R07600, EC 1.2.4.4
   H(+) + [Dihydrolipoyllysine-residue (2-methylpropanoyl)transferase] S-(2-methylpropanoyl)dihydrolipoyllysine + Thiamine diphosphate <-> 2-Methyl-1-hydroxypropyl-TPP + Enzyme N6-(lipoyl)lysine  (intracellular)
   Genes: Sulac_3481 or Sulac_3482

7. enzyme N6-(dihydrolipoyl)lysine:NAD+ oxidoreductase, EC 1.8.1.4
   H(+) + NADH(2-) + Enzyme N6-(lipoyl)lysine <-> dihydrolipoylprotein + NAD(+)  (intracellular)
   Genes: Sulac_0942 or Sulac_1257 or Sulac_1677 or Sulac_3484 or Sulac_1826 or Sulac_1827 or Sulac_3184 or Sulac_3185 or Sulac_3480 or Sulac_3481 or Sulac_3482 or Sulac_1674 or Sulac_1675 or Sulac_1676 or Sulac_2762 or Sulac_2763

8. (S)-2-methylbutanoyl-CoA:enzyme N6-(dihydrolipoyl)lysine S-(2-methylbutanoyl)transferase, EC 2.3.1.168
   dihydrolipoylprotein + 2-methylbutanoyl-CoA <-> CoA + [Dihydrolipoyllysine-residue (2-methylpropanoyl)transferase] S-(2-methylbutanoyl)dihydrolipoyllysine  (intracellular)
   Genes: Sulac_3480 or Sulac_0942 or Sulac_1257 or Sulac_1677 or Sulac_3481 or Sulac_3482 or Sulac_3484

9. R07604, EC 1.2.4.4
   H(+) + [Dihydrolipoyllysine-residue (2-methylpropanoyl)transferase] S-(2-methylbutanoyl)dihydrolipoyllysine + Thiamine diphosphate <-> 2-Methyl-1-hydroxybutyl-TPP + Enzyme N6-(lipoyl)lysine  (intracellular)
   Genes: Sulac_3481 or Sulac_3482 or Sulac_0942 or Sulac_1257 or Sulac_1677 or Sulac_3480 or Sulac_3484

10. R07603, EC 1.2.4.4
   2 H(+) + (S)-3-methyl-2-oxovalerate + Thiamine diphosphate <-> CO(2) + 2-Methyl-1-hydroxybutyl-TPP  (intracellular)
   Genes: Sulac_3481 or Sulac_3482 or Sulac_0942 or Sulac_1257 or Sulac_1677 or Sulac_3480 or Sulac_3484

11. (S)-Methylmalonate semialdehyde:NAD+ oxidoreductase (CoA-propanoylating), EC 1.2.1.27
   CoA + NAD(+) + (S)-methylmalonate semialdehyde <-> NADH(2-) + CO(2) + propionyl-CoA(4-)  (intracellular)
   Genes: Sulac_2494

12. R07601, EC 1.2.4.4
   2 H(+) + 4-methyl-2-oxopentanoate + Thiamine diphosphate <-> CO(2) + 3-Methyl-1-hydroxybutyl-TPP  (intracellular)
   Genes: Sulac_3481 or Sulac_3482

13. R07602, EC 1.2.4.4
   H(+) + [Dihydrolipoyllysine-residue (2-methylpropanoyl)transferase] S-(3-methylbutanoyl)dihydrolipoyllysine + Thiamine diphosphate <-> 3-Methyl-1-hydroxybutyl-TPP + Enzyme N6-(lipoyl)lysine  (intracellular)
   Genes: Sulac_3481 or Sulac_3482

14. (3R)-beta-leucine:NAD+ oxidoreductase(deaminating), EC 1.4.1.9
   H2O + (3R)-beta-leucine zwitterion + NAD(+) <-> H(+) + NADH(2-) + NH4(+) + 3-oxo-4-methylpentanoate  (intracellular)
   Genes: Sulac_1639 or Sulac_2575

15. L-leucine:NAD+ oxidoreductase (deaminating), EC 1.4.1.9
   H(+) + NADH(2-) + NH4(+) + 4-methyl-2-oxopentanoate <-> L-leucine zwitterion + H2O + NAD(+)  (intracellular)
   Genes: Sulac_1639 or Sulac_2575 or Sulac_0443 or Sulac_1661 or Sulac_2964 or MetaCyc_GHYT_1688_MONOMER

16. L-Leucine:2-oxoglutarate aminotransferase, EC 2.6.1.42, 2.6.1.6, 2.6.1.67
   4-methyl-2-oxopentanoate + L-glutamate <-> L-leucine zwitterion + 2-oxoglutarate  (intracellular)
   Genes: Sulac_0443 or Sulac_1661 or Sulac_2964 or Sulac_1639 or Sulac_2575 or MetaCyc_GHYT_467_MONOMER or MetaCyc_GHYT_1710_MONOMER or MetaCyc_GHYT_3018_MONOMER

17. L-Valine:2-oxoglutarate aminotransferase, EC 2.6.1.42, 2.6.1.6
   3-methyl-2-oxobutanoate + L-glutamate <-> L-valine zwitterion + 2-oxoglutarate  (intracellular)
   Genes: Sulac_0443 or Sulac_1661 or Sulac_2964 or Sulac_1639 or Sulac_2575 or MetaCyc_GHYT_467_MONOMER or MetaCyc_GHYT_1710_MONOMER or MetaCyc_GHYT_3018_MONOMER

18. L-Isoleucine:2-oxoglutarate aminotransferase, EC 2.6.1.42, 2.6.1.67
   2-oxoglutarate + L-isoleucine zwitterion <-> (S)-3-methyl-2-oxovalerate + L-glutamate  (intracellular)
   Genes: Sulac_0443 or Sulac_1661 or Sulac_2964 or Sulac_1639 or Sulac_2575 or MetaCyc_GHYT_467_MONOMER or MetaCyc_GHYT_1710_MONOMER or MetaCyc_GHYT_3018_MONOMER

19. L-Isoleucine:oxygen oxidoreductase (deaminating), EC 1.4.3.2
   H2O + L-isoleucine zwitterion + dioxygen <-> NH4(+) + hydrogen peroxide + (S)-3-methyl-2-oxovalerate  (intracellular)
   Genes: Sulac_0443 or Sulac_1661 or Sulac_2964

20. L-Valine:NAD+ oxidoreductase(deaminating), EC 1.4.1.23, 1.4.1.9
   H(+) + NADH(2-) + NH4(+) + 3-methyl-2-oxobutanoate <-> L-valine zwitterion + H2O + NAD(+)  (intracellular)
   Genes: Sulac_1639 or Sulac_2575 or Sulac_0443 or Sulac_1661 or Sulac_2964

21. 3-Hydroxy-2-methylpropanoate:NAD+ oxidoreductase, EC 1.1.1.31, 1.1.1.35
   3-hydroxy-2-isobutyrate + NAD(+) <-> H(+) + NADH(2-) + (S)-methylmalonate semialdehyde  (intracellular)
   Genes: MetaCyc_GHYT_938_MONOMER

22. L-3-amino-isobutanoate:2-oxoglutarate aminotransferase, EC 2.6.1.22
   2-oxoglutarate + (S)-3-aminoisobutyric acid zwitterion <-> L-glutamate + (S)-methylmalonate semialdehyde  (intracellular)
   Genes: MetaCyc_GHYT_2110_MONOMER

23. 2-methylpropanoyl-CoA:enzyme N6-(dihydrolipoyl)lysine S-(2-methylpropanoyl)transferase, EC 2.3.1.168
   dihydrolipoylprotein + isobutyryl-CoA <-> CoA + [Dihydrolipoyllysine-residue (2-methylpropanoyl)transferase] S-(2-methylpropanoyl)dihydrolipoyllysine  (intracellular)
   Genes: Sulac_3480

24. 3-methylbutanoyl-CoA:enzyme N6-(dihydrolipoyl)lysine S-(3-methylbutanoyl)transferase, EC 2.3.1.168
   dihydrolipoylprotein + isovaleryl-CoA <-> CoA + [Dihydrolipoyllysine-residue (2-methylpropanoyl)transferase] S-(3-methylbutanoyl)dihydrolipoyllysine  (intracellular)
   Genes: Sulac_3480

25. (R)-Methylmalonyl-CoA CoA-carbonylmutase, EC 5.4.99.2
   succinyl-CoA(5-) <-> (R)-methylmalonyl-CoA(5-)  (intracellular)
   Genes: Sulac_1411 or Sulac_1519 or Sulac_2574

26. Methylmalonyl-CoA epimerase, EC 5.1.99.1
   (R)-methylmalonyl-CoA(5-) <-> (S)-methylmalonyl-CoA(5-)  (intracellular)
   Genes: Sulac_1412

27. (S)-3-Hydroxyisobutyryl-CoA hydro-lyase, EC 4.2.1.17
   H2O + methacrylyl-CoA <-> (S)-3-hydroxyisobutyryl-CoA  (intracellular)
   Genes: Sulac_2952 or Sulac_3310